Organism: Aequorivita viscosa. Proteins placed by automatic annotation (unreviewed entries).

Sub-pathway: S-adenosyl-L-methionine from L-methionine
Step 1 of 1: methionine adenosyltransferase (EC 2.5.1.6). Genes: metK (SAMN04487908_10428, A0A1M6CN11)
  L-methionine + ATP + H2O = S-adenosyl-L-methionine + phosphate + diphosphate [RHEA:21080]

Pathway: S-adenosyl-L-methionine biosynthesis (amino-acid biosynthesis) in Aequorivita viscosa.
